Glycolysis in Mitosporidium daphniae

Class: Carbohydrate degradation. Proteins placed by automatic annotation (unreviewed entries).

Sub-pathway: D-glyceraldehyde 3-phosphate and glycerone phosphate from D-glucose
Step 1 of 4: hexokinase (EC 2.7.1.1). Genes: DI09_188p20 (A0A098VTC4)
  a D-hexose + ATP = a D-hexose 6-phosphate + ADP + H(+) [RHEA:22740]
  D-fructose + ATP = D-fructose 6-phosphate + ADP + H(+) [RHEA:16125]
Step 2 of 4: glucose-6-phosphate isomerase (EC 5.3.1.9). Genes: pgi (DI09_80p10, A0A098VM56)
  alpha-D-glucose 6-phosphate = beta-D-fructose 6-phosphate [RHEA:11816]
Step 3 of 4: 6-phosphofructokinase (EC 2.7.1.11). Genes: DI09_3p80 (A0A098VU69)
  beta-D-fructose 6-phosphate + ATP = beta-D-fructose 1,6-bisphosphate + ADP + H(+) [RHEA:16109]
Step 4 of 4: fructose-bisphosphate aldolase (EC 4.1.2.13). Genes: DI09_60p90 (A0A098VNI7)
  beta-D-fructose 1,6-bisphosphate = D-glyceraldehyde 3-phosphate + dihydroxyacetone phosphate [RHEA:14729]

Sub-pathway: D-glyceraldehyde 3-phosphate from glycerone phosphate
Step 1 of 1: triose-phosphate isomerase (EC 5.3.1.1). Genes: DI09_71p60 (A0A098VN00)
  D-glyceraldehyde 3-phosphate = dihydroxyacetone phosphate [RHEA:18585]

Sub-pathway: pyruvate from D-glyceraldehyde 3-phosphate
Step 1 of 5: glyceraldehyde-3-phosphate dehydrogenase (phosphorylating) (EC 1.2.1.12); glyceraldehyde-3-phosphate dehydrogenase (NAD(P)(+)) (phosphorylating) (EC 1.2.1.59). Genes: DI09_5p340 (A0A098VNM7)
  D-glyceraldehyde 3-phosphate + phosphate + NAD(+) = (2R)-3-phospho-glyceroyl phosphate + NADH + H(+) [RHEA:10300]
Step 4 of 5: phosphopyruvate hydratase (EC 4.2.1.11). Genes: DI09_2p260 (A0A098VS49)
  (2R)-2-phosphoglycerate = phosphoenolpyruvate + H2O [RHEA:10164]
Step 5 of 5: pyruvate kinase (EC 2.7.1.40). Genes: DI09_63p90 (A0A098VNN7)
  pyruvate + ATP = phosphoenolpyruvate + ADP + H(+) [RHEA:18157]

Not placed at a step:
Other members. Genes: DI09_107p80 (A0A098VWB2)
